MapMan bin: Protein homeostasis > autophagy > phagophore expansion > ATG12-ATG5-ATG16 conjugation system > ATG12-conjugation E2 protein (ATG10)
Species: Trifolium pratense
Database: MapMan bin assignment (PLAZA 5.0)
Identifier: 19.3.3.3.4
Parent bin: Protein homeostasis > autophagy > phagophore expansion > ATG12-ATG5-ATG16 conjugation system

Genes assigned to this bin (1):
- TPR.G17379
